One subsystem of KBase model GCF_000769655.1, a genome-scale metabolic model of Thermococcus eurythermalis: 15 reactions and 19 genes.
The model file names no subsystems; reactions are grouped by the subsystem or pathway that their identifiers have in BiGG, VMH, KEGG or MetaCyc, so a group may be only a fragment of its pathway.

1. Acetate:CoA ligase (ADP-forming), EC 6.2.1.13
   ATP + CoA + Acetate ⇌ ADP + Phosphate + Acetyl-CoA  (cytosol)
   Genes: (TEU_RS10895 and TEU_RS00495 and acs) or (TEU_RS10890 and TEU_RS06600)

2. ATP:pyruvate 2-O-phosphotransferase, EC 2.7.1.40
   ATP + Pyruvate ⇌ ADP + Phosphoenolpyruvate + H+  (cytosol)
   Genes: pyk

3. GTP:oxaloacetate carboxy-lyase (adding GTP;phosphoenolpyruvate-forming), EC 4.1.1.32
   Oxaloacetate + GTP ⇌ CO2 + GDP + Phosphoenolpyruvate  (cytosol)
   Genes: TEU_RS05705

4. 2-phospho-D-glycerate hydro-lyase (phosphoenolpyruvate-forming), EC 4.2.1.11
   2-Phospho-D-glycerate ⇌ H2O + Phosphoenolpyruvate  (cytosol)
   Genes: eno and TEU_RS05215

5. glycogen synthase (ADPGlc), EC 2.4.1.21
   ADPglucose + glycogen(n-1) ⇌ ADP + Glycogen  (cytosol)
   Genes: TEU_RS03485

6. 2-Phospho-D-glycerate 2,3-phosphomutase, EC 5.4.2.1, 5.4.2.11, 5.4.2.12
   2-Phospho-D-glycerate ⇌ 3-Phosphoglycerate  (cytosol)
   Genes: TEU_RS06905

7. D-glyceraldehyde-3-phosphate:ferredoxin oxidoreductase, EC 1.2.7.5, 1.2.7.6
   H2O + Glyceraldehyde3-phosphate + Oxidizedferredoxin ⇌ 3 H+ + 3-Phosphoglycerate + Reducedferredoxin  (cytosol)
   Genes: gor

8. ATP:3-phospho-D-glycerate 1-phosphotransferase, EC 2.7.2.3
   ATP + 3-Phosphoglycerate ⇌ ADP + 1,3-Bisphospho-D-glycerate  (cytosol)
   Genes: TEU_RS10950

9. D-Glyceraldehyde-3-phosphate:NAD+ oxidoreductase(phosphorylating), EC 1.2.1.12, 1.2.1.59
   NAD + Phosphate + Glyceraldehyde3-phosphate ⇌ NADH + H+ + 1,3-Bisphospho-D-glycerate  (cytosol)
   Genes: TEU_RS08710

10. 3-Phospho-D-glyceroyl phosphate phosphohydrolase, EC 3.6.1.7
   H2O + 1,3-Bisphospho-D-glycerate → Phosphate + H+ + 3-Phosphoglycerate  (cytosol)
   Genes: TEU_RS01590

11. D-Glyceraldehyde-3-phosphate:NADP+ oxidoreductase(phosphorylating), EC 1.2.1.13, 1.2.1.59
   NADPH + H+ + 1,3-Bisphospho-D-glycerate → NADP + Phosphate + Glyceraldehyde3-phosphate  (cytosol)
   Genes: TEU_RS08710

12. D-glyceraldehyde-3-phosphate aldose-ketose-isomerase, EC 5.3.1.1
   Glyceraldehyde3-phosphate ⇌ Glycerone-phosphate  (cytosol)
   Genes: tpiA

13. Ethanol:NAD+ oxidoreductase, EC 1.1.1.1, 1.1.1.71
   NAD + Ethanol ⇌ NADH + H+ + Acetaldehyde  (cytosol)
   Genes: TEU_RS10060

14. pyruvate:thiamin diphosphate acetaldehydetransferase (decarboxylating), EC 1.2.4.1, 2.2.1.6, 4.1.1.1
   Pyruvate + TPP + H+ → CO2 + 2-Hydroxyethyl-ThPP  (cytosol)
   Genes: TEU_RS06800

15. alpha-D-Glucose 1-phosphate 1,6-phosphomutase, EC 5.4.2.2, 5.4.2.5
   Glucose-1-phosphate ⇌ D-glucose-6-phosphate  (cytosol)
   Genes: glmM

Subsystem: Glycolysis / Gluconeogenesis